# Cellular respiration > oxidative phosphorylation > NADH dehydrogenase complex > non-core modules > beta subcomplex > component NDUFB9

Organism: Amborella trichopoda
Source: MapMan bin assignment (PLAZA 5.0)

Genes assigned to this bin (1):
- ATR0149G005

Identifier: 2.4.1.4.2.7
Parent bin: Cellular respiration > oxidative phosphorylation > NADH dehydrogenase complex > non-core modules > beta subcomplex
